Organism: Lotus japonicus
Source: MapMan bin assignment (MapMan store resource 543)

Genes assigned to this bin (1):
- lotjagi1g1v0729900

MapMan bin: Carbohydrate metabolism > starch metabolism > biosynthesis > ISA1-ISA2 isoamylase-type starch debranching complex > component ISA2
Identifier: 3.2.2.6.2
Parent bin: Carbohydrate metabolism > starch metabolism > biosynthesis > ISA1-ISA2 isoamylase-type starch debranching complex
